thymine degradation

Organism: Escherichia coli Nissle 1917
Source: ECOL316435-WGSCyc 22.0 (computationally predicted pathway/genome database)

Reaction steps:
1. thymine + NADPH + H+ => 5,6-dihydrothymine + NADP+ (EC 1.3.1.2; RXN-11209)
   enzyme: Dihydropyrimidine dehydrogenase [NADP+], encoded by GNBM-118
2. 5,6-dihydrothymine + H2O => 3-ureido-isobutyrate + H+ (EC 3.5.2.2; RXN-11211)
   no enzyme is linked to this step in the database
3. 3-ureido-isobutyrate + H2O + H+ => (R)-3-amino-2-methylpropanoate + ammonia + CO2 (EC 3.5.1.6; RXN-11210)
   no enzyme is linked to this step in the database

Genes (1): GNBM-118

Identifier: PWY-6430
Synonyms: uracil degradation (reductive)
Pathway class: Pyrimidine Nucleobases Degradation
Linked pathways: thymine -> pyrimidine deoxyribonucleosides degradation
Evidence: computational
